A KEGG organism pathway
Organism: Chryseobacterium shandongense (Prokaryotes > Bacteria > Bacteroidota > Chryseobacterium)
The steps and any description are KEGG's general ones. This genome's genes are matched to them by orthology.

Reaction sequence 1:
(1) UMP <=> UDP. ATP + UMP <=> ADP + UDP (R00158, EC 2.7.4.22). Catalysed by uridylate kinase: EG350_10440.
(2) UDP <=> UTP. ATP + UDP <=> ADP + UTP (R00156, EC 2.7.4.6). Catalysed by nucleoside-diphosphate kinase: EG350_10755.
(3) UTP => CTP. ATP + UTP + Ammonia <=> ADP + Orthophosphate + CTP (R00571, EC 6.3.4.2). Catalysed by CTP synthase: EG350_02945. Alternatively: ATP + UTP + L-Glutamine + H2O <=> ADP + Orthophosphate + CTP + L-Glutamate (R00573, EC 6.3.4.2). Catalysed by CTP synthase: EG350_02945.
(4) CTP <=> CDP. ATP + CDP <=> ADP + CTP (R00570, EC 2.7.4.6). Catalysed by nucleoside-diphosphate kinase: EG350_10755.

Reaction sequence 2:
(1) ADP => dADP. dADP + Thioredoxin disulfide + H2O <=> Thioredoxin + ADP (R02017, EC 1.17.4.1). Catalysed by ribonucleoside-diphosphate reductase alpha chain: EG350_15330; ribonucleoside-diphosphate reductase beta chain: EG350_15325.
(2) dADP => dATP. ATP + dADP <=> ADP + dATP (R01137, EC 2.7.4.6). Catalysed by nucleoside-diphosphate kinase: EG350_10755.
(3) New starting compound: GDP => dGDP. dGDP + Thioredoxin disulfide + H2O <=> GDP + Thioredoxin (R02019, EC 1.17.4.1). Catalysed by ribonucleoside-diphosphate reductase alpha chain: EG350_15330; ribonucleoside-diphosphate reductase beta chain: EG350_15325.
(4) dGDP => dGTP. ATP + dGDP <=> ADP + dGTP (R01857, EC 2.7.4.6). Catalysed by nucleoside-diphosphate kinase: EG350_10755.
(5) New starting compound: CDP => dCDP. dCDP + Thioredoxin disulfide + H2O <=> Thioredoxin + CDP (R02024, EC 1.17.4.1). Catalysed by ribonucleoside-diphosphate reductase alpha chain: EG350_15330; ribonucleoside-diphosphate reductase beta chain: EG350_15325.
(6) dCDP <=> dCTP. ATP + dCDP <=> ADP + dCTP (R02326, EC 2.7.4.6). Catalysed by nucleoside-diphosphate kinase: EG350_10755.
(7) New starting compound: UDP => dUDP. dUDP + Thioredoxin disulfide + H2O <=> Thioredoxin + UDP (R02018, EC 1.17.4.1). Catalysed by ribonucleoside-diphosphate reductase alpha chain: EG350_15330; ribonucleoside-diphosphate reductase beta chain: EG350_15325.
(8) dUDP <=> dUTP. ATP + dUDP <=> ADP + dUTP (R02331, EC 2.7.4.6). Catalysed by nucleoside-diphosphate kinase: EG350_10755.

Reaction sequence 3 (genes listed for only part of it):
(1) UDP => dUDP. Reaction R02018 (EG350_15330, EG350_15325), as in step 7 of reaction sequence 2.
(2) dUDP <=> dUTP. Reaction R02331 (EG350_10755), as in step 8 of reaction sequence 2.
(3) dUTP => dUMP. Reaction R02100. No gene is listed for this step.
(4) dUMP => dTMP. dUMP + 5,10-Methylenetetrahydrofolate <=> Dihydrofolate + dTMP (R02101, EC 2.1.1.45). Catalysed by thymidylate synthase: EG350_14660.
(5) dTMP => dTDP. Reaction R02094. No gene is listed for this step.
(6) dTDP <=> dTTP. ATP + dTDP <=> ADP + dTTP (R02093, EC 2.7.4.6). Catalysed by nucleoside-diphosphate kinase: EG350_10755.

Further reactions:
* L-Glutamine => Carbamoyl phosphate. 2 ATP + L-Glutamine + HCO3- + H2O <=> 2 ADP + Orthophosphate + L-Glutamate + Carbamoyl phosphate (R00575, EC 6.3.5.5). Catalysed by carbamoyl-phosphate synthase large subunit: EG350_12210; carbamoyl-phosphate synthase small subunit: EG350_12220.
* Carbamoyl phosphate => N-Carbamoyl-L-aspartate. Carbamoyl phosphate + L-Aspartate <=> Orthophosphate + N-Carbamoyl-L-aspartate (R01397, EC 2.1.3.2). Catalysed by aspartate carbamoyltransferase catalytic subunit: EG350_12225.
* N-Carbamoyl-L-aspartate <=> (S)-Dihydroorotate. (S)-Dihydroorotate + H2O <=> N-Carbamoyl-L-aspartate (R01993, EC 3.5.2.3). Catalysed by dihydroorotase: EG350_17660.
* (S)-Dihydroorotate <=> Orotate. (S)-Dihydroorotate + Quinone <=> Orotate + Hydroquinone (R01868, EC 1.3.5.2). Catalysed by dihydroorotate dehydrogenase: EG350_19020.
* Orotate + 5-Phospho-alpha-D-ribose 1-diphosphate <=> Orotidine 5'-phosphate. Orotidine 5'-phosphate + Diphosphate <=> Orotate + 5-Phospho-alpha-D-ribose 1-diphosphate (R01870, EC 2.4.2.10). Catalysed by uridine monophosphate synthetase: EG350_03275.
* Orotidine 5'-phosphate => UMP. Orotidine 5'-phosphate <=> UMP + CO2 (R00965, EC 4.1.1.23). Catalysed by uridine monophosphate synthetase: EG350_03275.
* Uracil => UMP. UMP + Diphosphate <=> Uracil + 5-Phospho-alpha-D-ribose 1-diphosphate (R00966, EC 2.4.2.9). Catalysed by uracil phosphoribosyltransferase: EG350_15725.
* UMP => Uridine. UMP + H2O <=> Uridine + Orthophosphate (R00963, EC 3.1.3.5). Catalysed by 5'-nucleotidase: EG350_04320; 5'/3'-nucleotidase: surE (EG350_00245).
* Uridine => UMP. ATP + Uridine <=> ADP + UMP (R00964, EC 2.7.1.48). Catalysed by uridine kinase: EG350_09475.
* Uridine => UMP. UTP + Uridine <=> UDP + UMP (R00967). Catalysed by uridine kinase: EG350_09475.
* Uridine => UMP. GTP + Uridine <=> GDP + UMP (R00968, EC 2.7.1.48). Catalysed by uridine kinase: EG350_09475.
* Uridine => UMP. ITP + Uridine <=> IDP + UMP (R00970). Catalysed by uridine kinase: EG350_09475.
* Uridine <=> Uracil. Uridine + Orthophosphate <=> Uracil + alpha-D-Ribose 1-phosphate (R01876, EC 2.4.2.3). Catalysed by uridine phosphorylase: EG350_10965.
* Uridine => UMP. dGTP + Uridine <=> dGDP + UMP (R01880). Catalysed by uridine kinase: EG350_09475.
* Uridine => UMP. dTTP + Uridine <=> dTDP + UMP (R02097). Catalysed by uridine kinase: EG350_09475.
* Uridine => UMP. dCTP + Uridine <=> dCDP + UMP (R02327). Catalysed by uridine kinase: EG350_09475.
* Uridine => UMP. dUTP + Uridine <=> dUDP + UMP (R02332). Catalysed by uridine kinase: EG350_09475.
* dUMP => Deoxyuridine. dUMP + H2O <=> Deoxyuridine + Orthophosphate (R02102, EC 3.1.3.5). Catalysed by 5'-nucleotidase: EG350_04320; 5'/3'-nucleotidase: surE.
* Deoxyuridine => dUMP. ATP + Deoxyuridine <=> ADP + dUMP (R02099, EC 2.7.1.21). Catalysed by thymidine kinase: EG350_00200.
* Deoxyuridine <=> Uracil. Deoxyuridine + Orthophosphate <=> Uracil + 2-Deoxy-D-ribose 1-phosphate (R02484, EC 2.4.2.3). Catalysed by uridine phosphorylase: EG350_10965.
* dTMP => Thymidine. dTMP + H2O <=> Thymidine + Orthophosphate (R01569, EC 3.1.3.5). Catalysed by 5'-nucleotidase: EG350_04320; 5'/3'-nucleotidase: surE.
* Thymidine => dTMP. ATP + Thymidine <=> ADP + dTMP (R01567, EC 2.7.1.21). Catalysed by thymidine kinase: EG350_00200.
* dTTP => dTMP. dTTP + H2O <=> dTMP + Diphosphate (R11323, EC 3.6.1.-). Catalysed by nucleoside triphosphate pyrophosphatase: maf (EG350_00120).
* UTP => UMP. UTP + H2O <=> UMP + Diphosphate (R00662, EC 3.6.1.-). Catalysed by nucleoside triphosphate pyrophosphatase: maf.
* CTP => CMP. CTP + H2O <=> CMP + Diphosphate (R00515, EC 3.6.1.-). Catalysed by nucleoside triphosphate pyrophosphatase: maf.
* Cytidine => CMP. ATP + Cytidine <=> ADP + CMP (R00513, EC 2.7.1.48). Catalysed by uridine kinase: EG350_09475.
* CMP => Cytidine. CMP + H2O <=> Cytidine + Orthophosphate (R00511, EC 3.1.3.5). Catalysed by 5'-nucleotidase: EG350_04320; 5'/3'-nucleotidase: surE.
* Cytidine => CMP. UTP + Cytidine <=> UDP + CMP (R00516). Catalysed by uridine kinase: EG350_09475.
* CMP <=> CDP. ATP + CMP <=> ADP + CDP (R00512, EC 2.7.4.25). Catalysed by CMP/dCMP kinase: EG350_10455.
* dCMP => dUMP. dCMP + H2O <=> dUMP + Ammonia (R01663, EC 3.5.4.12). Catalysed by dCMP deaminase: EG350_01435.
* dCMP => Deoxycytidine. dCMP + H2O <=> Deoxycytidine + Orthophosphate (R01664, EC 3.1.3.5). Catalysed by 5'-nucleotidase: EG350_04320; 5'/3'-nucleotidase: surE.
* Deoxycytidine => dCMP. ATP + Deoxycytidine <=> ADP + dCMP (R01666, EC 2.7.1.74). Catalysed by deoxyadenosine/deoxycytidine kinase: EG350_08260.
* dCMP <=> dCDP. ATP + dCMP <=> ADP + dCDP (R01665, EC 2.7.4.25). Catalysed by CMP/dCMP kinase: EG350_10455.
* 2'-Deoxy-5-hydroxymethylcytidine-5'-diphosphate => 2'-Deoxy-5-hydroxymethylcytidine-5'-triphosphate. 2'-Deoxy-5-hydroxymethylcytidine-5'-diphosphate + ATP <=> 2'-Deoxy-5-hydroxymethylcytidine-5'-triphosphate + ADP (R00139, EC 2.7.4.6). Catalysed by nucleoside-diphosphate kinase: EG350_10755.
* Deoxycytidine => Deoxyuridine. Deoxycytidine + H2O <=> Deoxyuridine + Ammonia (R02485, EC 3.5.4.5). Catalysed by cytidine deaminase: EG350_14765.
* Cytidine => CMP. GTP + Cytidine <=> GDP + CMP (R00517, EC 2.7.1.48). Catalysed by uridine kinase: EG350_09475.
* Cytidine => CMP. dATP + Cytidine <=> dADP + CMP (R01548). Catalysed by uridine kinase: EG350_09475.
* Cytidine => Uridine. Cytidine + H2O <=> Uridine + Ammonia (R01878, EC 3.5.4.5). Catalysed by cytidine deaminase: EG350_14765.
* Cytidine => CMP. dGTP + Cytidine <=> dGDP + CMP (R02091). Catalysed by uridine kinase: EG350_09475.
* Cytidine => CMP. dCTP + Cytidine <=> dCDP + CMP (R02371). Catalysed by uridine kinase: EG350_09475.
* Cytidine => CMP. dUTP + Cytidine <=> dUDP + CMP (R02372). Catalysed by uridine kinase: EG350_09475.
* 3'-UMP => Uridine. 3'-UMP + H2O <=> Uridine + Orthophosphate (R01877, EC 3.1.3.6). Catalysed by 5'/3'-nucleotidase: surE.
* 3'-CMP => Cytidine. 3'-CMP + H2O <=> Cytidine + Orthophosphate (R02370, EC 3.1.3.6). Catalysed by 5'/3'-nucleotidase: surE.

This pathway is Pyrimidine metabolism - Chryseobacterium shandongense.
KEGG pathway csha00240
Class: Metabolism > Nucleotide metabolism

Modules complete in this genome:
* Pyrimidine ribonucleotide biosynthesis, UMP => UDP/UTP,CDP/CTP (M00052)
* Deoxyribonucleotide biosynthesis, ADP/GDP/CDP/UDP => dATP/dGTP/dCTP/dUTP (M00053)
